Organism: Arachis ipaensis
Source: PlantRegMap
Method: promoter scan with the factor's binding motif, no further support

Genes with the motif in their promoter (183):
Araip.0279H, Araip.0417M, Araip.08T8K, Araip.0HF3D, Araip.131QT, Araip.15A3P, Araip.15LPC, Araip.177VC, Araip.1IH2T, Araip.1L1HU, Araip.1XF55, Araip.224ZW, Araip.2V014, Araip.2XQ9A, Araip.367C4, Araip.3IA5A, Araip.3J0BB, Araip.3XJ9M, Araip.40NB7, Araip.46U9C, Araip.4EF42, Araip.4GT1S, Araip.4P920, Araip.4UH7X, Araip.4W042,
Araip.5S8T1, Araip.5TZ98, Araip.5W8ET, Araip.5Y2PN, Araip.612WY, Araip.64VQT, Araip.6KM9Z, Araip.6Q06X, Araip.6X9YI, Araip.6YE4W, Araip.728KK, Araip.7RJ08, Araip.7RY60, Araip.880AZ, Araip.8AC2X, Araip.8DS56, Araip.8Z0WF, Araip.93HW2, Araip.98AKT, Araip.98RS7, Araip.9DU57, Araip.9XF7R, Araip.9Z1MR, Araip.A0GB7, Araip.A1LLW,
Araip.A3Y00, Araip.AAA43, Araip.ADR3S, Araip.AQC51, Araip.ARQ95, Araip.BF4QJ, Araip.BGP1E, Araip.BHA1Z, Araip.BU4Y3, Araip.C7I73, Araip.C8JUY, Araip.CF2W6, Araip.CK6FF, Araip.D47VS, Araip.DK589, Araip.EA643, Araip.EH4GX, Araip.EI0HW, Araip.EP10T, Araip.EV556, Araip.F50KT, Araip.F79RK, Araip.FI8S3, Araip.FJW22, Araip.FQ1N0,
Araip.FZ182, Araip.FZ82X, Araip.G87CM, Araip.GG6SL, Araip.GGL85, Araip.H1ACH, Araip.H444F, Araip.H5056, Araip.HD55C, Araip.HFR7E, Araip.HGX4C, Araip.HQ20L, Araip.HRH30, Araip.I0PWR, Araip.I6C6L, Araip.I7XUT, Araip.IB3M3, Araip.IHI8C, Araip.IJ1LM, Araip.IXA1U, Araip.IY8H0, Araip.J8WL7, Araip.JQJ59, Araip.JRS7H, Araip.K3G8E,
Araip.K56H2, Araip.K9ZX8, Araip.KB0T7, Araip.KL306, Araip.KPZ3X, Araip.KY1IH, Araip.L4IFZ, Araip.L7B77, Araip.LC085, Araip.LQ56Y, Araip.LTI9E, Araip.LV54N, Araip.M3UCT, Araip.MI9T9, Araip.MJE67, Araip.MR3VC, Araip.N0GTC, Araip.N2P3Q, Araip.N4ZGK, Araip.P1LVK, Araip.P620U, Araip.PHQ92, Araip.PLA9S, Araip.PMI93, Araip.PSY67,
Araip.PT29S, Araip.Q1G5L, Araip.Q2RTQ, Araip.Q4B2P, Araip.Q6IMF, Araip.QGJ4Q, Araip.QQ5Y5, Araip.QZ6EH, Araip.R14DN, Araip.RU42E, Araip.RYG5D, Araip.S1VT2, Araip.S339P, Araip.S3IMP, Araip.SBA9Y, Araip.SD4UW, Araip.ST73Y, Araip.T3DRG, Araip.T4T28, Araip.T6TH7, Araip.T9ZFK, Araip.TH1R0, Araip.TPU95, Araip.UF4H7, Araip.UIK9P,
Araip.UNW8E, Araip.US39G, Araip.UVM3C, Araip.V1Q2V, Araip.V5PXT, Araip.VBB27, Araip.VFL82, Araip.VKB3S, Araip.W0IGR, Araip.W4F03, Araip.W7K9N, Araip.WC4AJ, Araip.WK203, Araip.WR8UF, Araip.X1QQ9, Araip.X58QR, Araip.X8AFQ, Araip.XG1IC, Araip.XH981, Araip.XI66D, Araip.XT0QC, Araip.XV5EU, Araip.Y10NX, Araip.Y6BZ1, Araip.YQ33B,
Araip.YT9K8, Araip.YUL12, Araip.Z0RAA, Araip.Z1PW1, Araip.Z5JN9, Araip.Z8M53, Araip.ZHL0R, Araip.ZRC2B

Regulon: Araip.JHI0T targets
